MapMan bin: Coenzyme metabolism > tetrapyrrol biosynthesis > protoporphyrin IX formation
Species: Oryza sativa ssp. indica
Database: MapMan bin assignment (PLAZA 5.0)
Identifier: 7.12.4
Parent bin: Coenzyme metabolism > tetrapyrrol biosynthesis
Child terms with annotated genes: Coenzyme metabolism > tetrapyrrol biosynthesis > protoporphyrin IX formation > uroporphyrinogen III decarboxylase (3); Coenzyme metabolism > tetrapyrrol biosynthesis > protoporphyrin IX formation > coproporphyrinogen III oxidase activities (2); Coenzyme metabolism > tetrapyrrol biosynthesis > protoporphyrin IX formation > protoporphyrinogen IX oxidase (1)

Coenzyme metabolism > tetrapyrrol biosynthesis > protoporphyrin IX formation > uroporphyrinogen III decarboxylase (3):
- OsR498G0305912400.01
- OsR498G0101565600.01
- OsR498G0305903300.01

Coenzyme metabolism > tetrapyrrol biosynthesis > protoporphyrin IX formation > coproporphyrinogen III oxidase activities (2):
OsR498G0409260900.01 OsR498G1221264000.01

Coenzyme metabolism > tetrapyrrol biosynthesis > protoporphyrin IX formation > protoporphyrinogen IX oxidase (1):
- OsR498G0100695700.01
